Photobacterium_phosphoreum_S39_bc34__testmultiplegenomes.RAST.fbamodel (TheMEMOLab/SalmonMicrobialGenomeAtlas_SMGA): Pantothenate and CoA biosynthesis
Organism: Photobacterium phosphoreum
13 reactions and 9 genes.
The model file names no subsystems; reactions are grouped by the subsystem or pathway that their identifiers have in BiGG, VMH, KEGG or MetaCyc, so a group may be only a fragment of its pathway.

- CoA + apo-ACP ⇌ Adenosine 3-5-bisphosphate + ACP in the cytosol_0. CoA:apo-[acyl-carrier-protein] pantetheinephosphotransferase (EC 2.7.8.-, 2.7.8.7), encoded by Photobacterium_phosphoreum_S39_bc34__testmultiplegenomes.RAST.CDS.2332.
- ATP + PAN → ADP + H+ + 4-phosphopantothenate in the cytosol_0. ATP:pantothenate 4'-phosphotransferase (EC 2.7.1.33), encoded by Photobacterium_phosphoreum_S39_bc34__testmultiplegenomes.RAST.CDS.1691.
- CTP + L-Cysteine + 4-phosphopantothenate → PPi + CMP + 2 H+ + (R)-4'-Phosphopantothenoyl-L-cysteine in the cytosol_0. 4 Phosphopantothenate L cysteine ligase (EC 6.3.2.5), encoded by Photobacterium_phosphoreum_S39_bc34__testmultiplegenomes.RAST.CDS.1989.
- H+ + (R)-4'-Phosphopantothenoyl-L-cysteine → CO2 + Phosphopantetheine in the cytosol_0. N-[(R)-4'-Phosphopantothenoyl]-L-cysteine carboxy-lyase (EC 4.1.1.36), encoded by Photobacterium_phosphoreum_S39_bc34__testmultiplegenomes.RAST.CDS.1989.
- ATP + Phosphopantetheine → PPi + Dephospho-CoA in the cytosol_0. ATP:pantetheine-4'-phosphate adenylyltransferase (EC 2.7.7.3), encoded by Photobacterium_phosphoreum_S39_bc34__testmultiplegenomes.RAST.CDS.1996.
- ATP + Dephospho-CoA → ADP + CoA + H+ in the cytosol_0. ATP:dephospho-CoA 3'-phosphotransferase (EC 2.7.1.24), encoded by Photobacterium_phosphoreum_S39_bc34__testmultiplegenomes.RAST.CDS.2223.
- ATP + L-Cysteine + 4-phosphopantothenate → PPi + AMP + 2 H+ + (R)-4'-Phosphopantothenoyl-L-cysteine in the cytosol_0. 4 Phosphopantothenate L cysteine ligase (EC 6.3.2.5, 6.3.2.51), encoded by Photobacterium_phosphoreum_S39_bc34__testmultiplegenomes.RAST.CDS.1989.
- ATP + N-Pantothenoylcysteine → ADP + H+ + (R)-4'-Phosphopantothenoyl-L-cysteine in the cytosol_0. ATP:pantothenate 4'-phosphotransferase (EC 2.7.1.33), encoded by Photobacterium_phosphoreum_S39_bc34__testmultiplegenomes.RAST.CDS.1691.
- NADP + Pantoate ⇌ NADPH + H+ + 2-Dehydropantoate in the cytosol_0. Pantoate NADP plus 2 oxidoreductase (EC 1.1.1.169), encoded by Photobacterium_phosphoreum_S39_bc34__testmultiplegenomes.RAST.CDS.1193.
- H2O + 3-Methyl-2-oxobutanoate + 5-10-Methylenetetrahydrofolate ⇌ Tetrahydrofolate + 2-Dehydropantoate in the cytosol_0. 5 10 Methylenetetrahydrofolate 3 methyl 2 oxobutanoate hydroxymethyltransferase (EC 2.1.2.11), encoded by Photobacterium_phosphoreum_S39_bc34__testmultiplegenomes.RAST.CDS.2248.
- ATP + Pantetheine → ADP + H+ + Phosphopantetheine in the cytosol_0. ATP:pantothenate 4'-phosphotransferase (EC 2.7.1.33, 2.7.1.34), encoded by Photobacterium_phosphoreum_S39_bc34__testmultiplegenomes.RAST.CDS.1691.
- NADPH + H+ + ALCTT ⇌ NADP + 2,3-Dihydroxy-isovalerate in the cytosol_0. 2,3-Dihydroxy-3-methylbutanoate:NADP+ oxidoreductase (isomerizing) (EC 1.1.1.86), encoded by Photobacterium_phosphoreum_S39_bc34__testmultiplegenomes.RAST.CDS.1873.
- 2,3-Dihydroxy-isovalerate → H2O + 3-Methyl-2-oxobutanoate in the cytosol_0. 2,3-Dihydroxy-3-methylbutanoate hydro-lyase (EC 4.2.1.9), encoded by Photobacterium_phosphoreum_S39_bc34__testmultiplegenomes.RAST.CDS.1818.

Genes: Photobacterium_phosphoreum_S39_bc34__testmultiplegenomes.RAST.CDS.1989, Photobacterium_phosphoreum_S39_bc34__testmultiplegenomes.RAST.CDS.1818, Photobacterium_phosphoreum_S39_bc34__testmultiplegenomes.RAST.CDS.2223, Photobacterium_phosphoreum_S39_bc34__testmultiplegenomes.RAST.CDS.1996, Photobacterium_phosphoreum_S39_bc34__testmultiplegenomes.RAST.CDS.2332, Photobacterium_phosphoreum_S39_bc34__testmultiplegenomes.RAST.CDS.1691, Photobacterium_phosphoreum_S39_bc34__testmultiplegenomes.RAST.CDS.1193, Photobacterium_phosphoreum_S39_bc34__testmultiplegenomes.RAST.CDS.2248, Photobacterium_phosphoreum_S39_bc34__testmultiplegenomes.RAST.CDS.1873